# Phosphotransferase system (PTS) - Mycoplasmopsis synoviae 53
KEGG pathway msy02060
Organism: Mycoplasmopsis synoviae 53 (Prokaryotes > Bacteria > Mycoplasmatota > Mycoplasmopsis)
Derived from the reference map by orthology, which does not show that the pathway is active here.
Class: Environmental Information Processing > Membrane transport

## Interactions and regulation (reference wiring, genes placed by orthology)
ptsI activates ptsH by phosphorylation.
ptsH activates the complex of sgaT-1/sgaT-2 + sgaA/sgaA-1 + MS53_0027 [ulaB]/MS53_0682 [ulaB] and ptsG by phosphorylation.
ptsG is linked to D-Glucose 6-phosphate (relation type not given).
The complex of sgaT-1/sgaT-2 + sgaA/sgaA-1 + MS53_0027 [ulaB]/MS53_0682 [ulaB] is linked to L-Ascorbate 6-phosphate (relation type not given).
D-Glucose/D-Glucoside is linked to ptsG (relation type not given).
Ascorbate is linked to the complex of sgaT-1/sgaT-2 + sgaA/sgaA-1 + MS53_0027 [ulaB]/MS53_0682 [ulaB] (relation type not given).

## Genes
ptsH (MS53_0394): phosphocarrier protein HPr [K02784]
sgaA (MS53_0028): pentitol phosphotransferase enzyme II, A component [K02821; EC 2.7.1.194]
sgaA-1 (MS53_0681): PTS system, IIA component [K02821; EC 2.7.1.194]
MS53_0027: putative PTS system, IIB component [K02822; EC 2.7.1.194]
MS53_0682: putative PTS system, IIB component [K02822; EC 2.7.1.194]
sgaT-1 (MS53_0026): transport protein SgaT [K03475]
sgaT-2 (MS53_0683): transport protein SgaT [K03475]
ptsI (MS53_0523): phosphoenolpyruvate-protein phosphotransferase (PTS system enzyme I) [K08483; EC 2.7.3.9]
ptsG (MS53_0147): PTS system, glucose-specific IIABC component [K20118; EC 2.7.1.199]
